Lipoprotein biosynthesis (diacylglyceryl transfer) in Hydrogenoanaerobacterium saccharovorans

Class: Protein modification. Proteins placed by automatic annotation (unreviewed entries).

Member: phosphatidylglycerol--prolipoprotein diacylglyceryl transferase (EC 2.5.1.145). Genes: lgt (SAMN05216180_0961, A0A1H8A0G3)
  L-cysteinyl-[prolipoprotein] + a 1,2-diacyl-sn-glycero-3-phospho-(1'-sn-glycerol) = an S-1,2-diacyl-sn-glyceryl-L-cysteinyl-[prolipoprotein] + sn-glycerol 1-phosphate + H(+) [RHEA:56712]
